Menaquinone biosynthesis in Nonlabens spongiae

Class: Quinol/quinone metabolism. Proteins placed by automatic annotation (unreviewed entries).

Sub-pathway: menaquinol from 1,4-dihydroxy-2-naphthoate
Step 1 of 2: 1,4-dihydroxy-2-naphthoate polyprenyltransferase (EC 2.5.1.74). Genes: menA (BST97_06875, A0A1W6MJF6)
  an all-trans-polyprenyl diphosphate + 1,4-dihydroxy-2-naphthoate + H(+) = a 2-demethylmenaquinol + CO2 + diphosphate [RHEA:26478]
Step 2 of 2: demethylmenaquinone methyltransferase (EC 2.1.1.163). Genes: menG (BST97_07525, A0A1W6MJV1)
  a 2-demethylmenaquinol + S-adenosyl-L-methionine = a menaquinol + S-adenosyl-L-homocysteine + H(+) [RHEA:42640]

Not placed at a step:
Member: 2-succinyl-5-enolpyruvyl-6-hydroxy-3-cyclohexene-1-carboxylic-acid synthase (EC 2.2.1.9). Genes: menD (BST97_05270, A0A1W6MIL3)
  isochorismate + 2-oxoglutarate + H(+) = 5-enolpyruvoyl-6-hydroxy-2-succinyl-cyclohex-3-ene-1-carboxylate + CO2 [RHEA:25593]
Member: 1,4-dihydroxy-2-naphthoyl-CoA synthase (EC 4.1.3.36). Genes: menB (BST97_02085, A0A1W6MH99)
  2-succinylbenzoyl-CoA + H(+) = 1,4-dihydroxy-2-naphthoyl-CoA + H2O [RHEA:26562]
